phaeogem Pleurocladia lacustris: all-trans-farnesol biosynthesis
Organism: Pleurocladia lacustris
3 reactions and 33 genes.

1. Isopentenyl-diphosphate delta3-delta2-isomerase (IPPISOM-RXN)
   3-methylbut-3-en-1-yl diphosphate ⇌ prenyl diphosphate  (cytosol)
   Genes: (P_lacustris_contig917_15618_1) or (P_lacustris_contig590_12404_1) or (P_lacustris_contig895_15417_1)

2. Dimethylallyl-diphosphate:isopentenyl-diphosphate (GPPSYN-RXN)
   prenyl diphosphate + 3-methylbut-3-en-1-yl diphosphate → geranyl diphosphate + diphosphate  (cytosol)
   Genes: (P_lacustris_contig350_9304_1) or (P_lacustris_contig1669_4241_1) or (P_lacustris_contig726_13880_1) or (P_lacustris_contig264_7912_1) or (P_lacustris_contig119_1432_1) or (P_lacustris_contig222_6601_1) or (P_lacustris_contig865_15142_1) or (P_lacustris_contig10_85_1 and P_lacustris_contig10_86_1) or (P_lacustris_contig135_2484_1) or (P_lacustris_contig313_8745_1) or (P_lacustris_contig901_15503_1) or (P_lacustris_contig10_85_1) or (P_lacustris_contig424_10340_1) or (P_lacustris_contig1306_2214_1) or (P_lacustris_contig385_9774_1) or (P_lacustris_contig399_9956_1) or (P_lacustris_contig20_5748_1) or (P_lacustris_contig23_6865_1) or (P_lacustris_contig10_86_1) or (P_lacustris_contig22_6510_1) or (P_lacustris_contig895_15417_1) or (P_lacustris_contig1652_4175_1) or (P_lacustris_contig109_744_1) or (P_lacustris_contig468_10905_1) or (P_lacustris_contig2195_6464_1) or (P_lacustris_contig18_4852_1) or (P_lacustris_contig1083_705_1) or (P_lacustris_contig609_12625_1) or (P_lacustris_contig1294_2113_1) or (P_lacustris_contig1034_375_1) or (P_lacustris_contig135_2485_1) or (P_lacustris_contig1247_1793_1)

3. Geranyl-diphosphate:isopentenyl-diphosphate geranyltrans-transferase (FPPSYN-RXN)
   geranyl diphosphate + 3-methylbut-3-en-1-yl diphosphate → (2E,6E)-farnesyl diphosphate + diphosphate  (cytosol)
   Genes: (P_lacustris_contig135_2484_1) or (P_lacustris_contig222_6601_1) or (P_lacustris_contig865_15142_1) or (P_lacustris_contig350_9304_1) or (P_lacustris_contig22_6510_1) or (P_lacustris_contig135_2485_1)